# DHRS12
Organism: Homo sapiens
Evidence: text mining, prediction, high-throughput screens or automatic expansion of pathway diagrams; not curated as such by hand
Identifier: A0PJE2
Protein name: Dehydrogenase/reductase SDR family member 12

Text-mined or predicted regulation:
1. Transcription factors without a cited paper, each regulates transcription of DHRS12: BACH1 [ReMap, DoRothEA confidence D]; CTCF, E2F4, ETS1, FOS, GATA3, HNF4A, SPI1, TAL1, TFAP2C [PAZAR, DoRothEA confidence D]